Sec pathway in Phytobacter MRY16-398

Genome GCF_003925915.1 (Gammaproteobacteria); 7 of 9 orthologous groups present.

- SecA, Preprotein translocase subunit SecA (COG0653): MRY16398_RS24075 (WP_039078375.1, 901 aa)
- SecB, Preprotein translocase subunit SecB (COG1952): MRY16398_RS00720 (WP_039080135.1, 155 aa)
- SecG, Protein translocase subunit SecG (COG1314): MRY16398_RS03025 (WP_071194444.1, 110 aa)
- SecY, Preprotein translocase subunit SecY (COG0201): MRY16398_RS02420 (WP_039076820.1, 443 aa)
- Srp, Signal recognition particle GTPase Srp/Ffh (COG0541): MRY16398_RS06190 (WP_039077561.1, 453 aa)
- FtsY, Signal recognition particle GTPase FtsY (COG0552): MRY16398_RS01690 (WP_079496992.1, 456 aa)
- YidC, Membrane protein insertase Oxa1/YidC/SpoIIIJ (COG0706): MRY16398_RS28905 (WP_039080024.1, 547 aa)
Not found in this genome: SecE (COG0690), Oxa1 (COG1422)
